Non-phosphorylated Entner-Doudoroff pathway in Chitinophaga agri H33E-04

Genome GCF_010093065.1 (Bacteroidota); 9 of 11 orthologous groups present.

- Gdh, Glucose 1-dehydrogenase (COG1063; EC 1.1.1.47): GWR21_RS00630 (WP_162329855.1, 346 aa), GWR21_RS06940 (WP_162331020.1, 338 aa), GWR21_RS26080 (WP_162334647.1, 340 aa), GWR21_RS27645 (WP_162334941.1, 384 aa), GWR21_RS30365 (WP_162335442.1, 354 aa), GWR21_RS30945 (WP_162335549.1, 385 aa)
- Gld, Glucose 1-dehydrogenase (COG2303; EC 1.1.5.9): GWR21_RS07710 (WP_162331166.1, 565 aa), GWR21_RS07715 (WP_162331167.1, 565 aa), GWR21_RS19680 (WP_162333400.1, 579 aa), GWR21_RS30825 (WP_162335528.1, 569 aa)
- Gnl, Gluconolactonase (COG3386; EC 3.1.1.17): GWR21_RS02445 (WP_162330195.1, 362 aa), GWR21_RS19940 (WP_162333450.1, 296 aa), GWR21_RS22695 (WP_162333934.1, 377 aa), GWR21_RS27655 (WP_162334943.1, 302 aa)
- GntF, Gluconate kinase (COG1070; EC 2.7.1.12): GWR21_RS00435 (WP_162329817.1, 460 aa), GWR21_RS01720 (WP_162330060.1, 520 aa), GWR21_RS19685 (WP_162333401.1, 489 aa), GWR21_RS25075 (WP_162334413.1, 493 aa)
- Gad, Gluconate dehydratase (COG4948; EC 4.2.1.39): GWR21_RS01715 (WP_162330059.1, 423 aa), GWR21_RS11665 (WP_162331920.1, 336 aa)
- CutA, Glyceraldehyde dehydrogenase large chain (COG1529; EC 1.2.99.8): GWR21_RS02900 (WP_162330281.1, 728 aa), GWR21_RS04030 (WP_162330502.1, 764 aa), GWR21_RS06170 (WP_162330884.1, 720 aa), GWR21_RS26110 (WP_162334653.1, 743 aa), GWR21_RS26155 (WP_162334661.1, 723 aa), GWR21_RS28380 (WP_162335075.1, 760 aa)
- CutB, Glyceraldehyde dehydrogenase medium chain (COG1319; EC 1.2.99.8): GWR21_RS26105 (WP_162334652.1, 328 aa), GWR21_RS26150 (WP_162334660.1, 329 aa), GWR21_RS28385 (WP_162335076.1, 340 aa)
- CutC, Glyceraldehyde dehydrogenase small chain (COG2080; EC 1.2.99.8): GWR21_RS02895 (WP_162330280.1, 157 aa), GWR21_RS04035 (WP_162330503.1, 167 aa), GWR21_RS26100 (WP_162334651.1, 166 aa), GWR21_RS26145 (WP_162334659.1, 208 aa), GWR21_RS28390 (WP_162335077.1, 262 aa)
- GckA, Glycerate 2-kinase (COG2379; EC 2.7.1.165): GWR21_RS22995 (WP_162333991.1, 434 aa)
Not found in this genome: GntK (COG3265), GarK (COG1929)
